CDP-diacylglycerol biosynthesis in Danaus plexippus plexippus

Class: Phospholipid metabolism. Proteins placed by automatic annotation (unreviewed entries).

Sub-pathway: CDP-diacylglycerol from sn-glycerol 3-phosphate
Step 3 of 3: phosphatidate cytidylyltransferase (EC 2.7.7.41). Genes: KGM_210056 (A0A212FDQ1)
  a 1,2-diacyl-sn-glycero-3-phosphate + CTP + H(+) = a CDP-1,2-diacyl-sn-glycerol + diphosphate [RHEA:16229]

Not placed at a step:
Other members. Genes: KGM_204297 (A0A212F093)
